Reactions with no subsystem in Pseudoalteromonas ulvae TC14
Subsystem of EMBL GEMs Pseudoalteromonas ulvae TC14, a genome-scale metabolic model of Pseudoalteromonas ulvae TC14. It holds 17 reactions and 17 genes.

reaction | equation | compartment | EC | gene rule | PMID
Alcohol dehydrogenase (propanol) | NAD+ + 1-Propanol <-> H+ + NADH + Propanal | cytosol | 1.1.1.202 | WP_086742140.1 | -
Cysteine transaminase irreversible | L-Glutamate + Mercaptopyruvate -> 2-Oxoglutarate + L-Cysteine | cytosol | 2.6.1.3 | WP_086745364.1 | -
Cysteine lyase (nadph) | L-Cysteine + H+ + NADPH -> L-Alanine + Hydrogen sulfide + NADP+ | cytosol | - | WP_086745677.1 | -
Biomass reaction | 0.000215957 10-Formyltetrahydrofolate + 0.497466 L-Alanine + 0.000215957 S-Adenosyl-L-methionine + 0.286451 L-Arginine + 0.233442 L-Asparagine + 0.233442 L-Aspartate + 52.4155 ATP + 0.00504062 Calcium + 0.00504062 Chloride + 0.000557809 CoA + 9.68419e-05 Co2+ + 0.129292 CTP + 0.000686609 Cu2+ + 0.0886878 L-Cysteine + 0.0253397 DATP + 0.0261638 DCTP + 0.0261638 DGTP + 0.0253397 DTTP + 0.000215957 FAD + 0.00650293 Fe2+ + 0.00756142 Fe3+ + 0.254849 L-Glutamine + 0.254849 L-Glutamate + 0.59329 Glycine + 0.208303 GTP + 47.0666 H2O + 0.0917461 L-Histidine + 0.281354 L-Isoleucine + 0.189029 Potassium + 0.436303 L-Leucine + 0.332324 L-Lysine + 0.148832 L-Methionine + 0.00840103 Magnesium + 0.000215957 5,10-Methylenetetrahydrofolate + 0.000669178 Mn2+ + 9.68419e-05 Menaquinol 8 + 0.00177318 NAD+ + 0.000432883 NADP+ + 0.179414 L-Phenylalanine + 0.214074 L-Proline + 0.000215957 Pyridoxal 5'-phosphate + 0.000215957 Riboflavin + 0.208977 L-Serine + 0.004201 Sulfate + 0.000215957 5,6,7,8-Tetrahydrofolate + 0.000215957 Thiamine diphosphate + 0.245675 L-Threonine + 0.0550478 L-Tryptophan + 0.133541 L-Tyrosine + 0.0968419 Undecaprenyl-diphospho-N-acetylmuramoyl-(N-acetylglucosamine)-L-ala-D-glu-meso-2,6-diaminopimeloyl-D-ala-D-ala + 0.139553 UTP + 0.409798 L-Valine + 0.000330231 Zinc -> 52.2462 ADP + 52.2462 H+ + 52.242 Phosphate + 0.749462 Diphosphate | cytosol | - | - | -
3 hydroxyacyl CoA dehydratase  3 hydroxydodecanoyl CoA | (S)-3-Hydroxydodecanoyl-CoA <-> H2O + Trans Dodec 2 enoyl CoA | cytosol | - | WP_086745043.1 | -
Flavodoxin reductase (NADPH) | H+ + NADPH + Flavodoxin (oxidized) - obsolete -> NADP+ + Flavodoxin (reduced) - obsolete | cytosol | 1.19.1.1, 1.19.1. | (WP_086742582.1 and WP_086745566.1) or (WP_086744973.1 and WP_086745566.1) | -
Glutaredoxin reductase | Glutaredoxin (oxidized) + 2 Reduced glutathione -> Glutaredoxin (reduced) + Oxidized glutathione | cytosol | 1.8.4.2 | WP_086743643.1 or WP_086743803.1 or WP_086744322.1 or WP_086744377.1 | -
Glutathione peroxidase | Oxidized glutathione + 2 H2O <-> 2 Reduced glutathione + Hydrogen peroxide | extracellular space | - | WP_086742331.1 | -
Acetohydroxy acid isomeroreductase | (S)-2-Acetolactate + H+ + NADPH -> (R)-2,3-Dihydroxy-3-methylbutanoate + NADP+ | cytosol | 1.1.1.86 | WP_086742844.1 | -
3-ketoacyl-CoA thiolase | 3-Oxohexanoyl-CoA + CoA -> Acetyl-CoA + Butanoyl-CoA | cytosol | 2.3.1.9 | WP_086743819.1 or WP_086745046.1 or WP_086745818.1 | -
Hydroxymethylglutaryl CoA synthase (ir) | Acetoacetyl-CoA + Acetyl-CoA + H2O -> CoA + H+ + Hydroxymethylglutaryl CoA | cytosol | 2.3.3.10 | - | -
3-ketoacyl-CoA thiolase | 3-Oxooctanoyl-CoA + CoA -> Acetyl-CoA + Hexanoyl-CoA (n-C6:0CoA) | cytosol | 2.3.1.9 | WP_086743819.1 or WP_086745818.1 | -
3-ketoacyl-CoA thiolase | 3-Oxodecanoyl-CoA + CoA -> Acetyl-CoA + Octanoyl-CoA (n-C8:0CoA) | cytosol | 2.3.1.9 | WP_086743819.1 or WP_086745818.1 | -
3-ketoacyl-CoA thiolase | 3-Oxododecanoyl-CoA + CoA -> Acetyl-CoA + Decanoyl-CoA (n-C10:0CoA) | cytosol | 2.3.1.9 | WP_086743819.1 or WP_086745818.1 | -
3-ketoacyl-CoA thiolase | 3-Oxotetradecanoyl-CoA + CoA -> Acetyl-CoA + Dodecanoyl-CoA (n-C12:0CoA) | cytosol | 2.3.1.9 | WP_086743819.1 or WP_086745818.1 | -
3-ketoacyl-CoA thiolase | 3-Oxohexadecanoyl-CoA + CoA -> Acetyl-CoA + Tetradecanoyl-CoA (n-C14:0CoA) | cytosol | 2.3.1.9 | WP_086743819.1 or WP_086745818.1 | -
Succinyldiaminopimelate transaminase | L-Glutamate + N-Succinyl-2-L-amino-6-oxoheptanedioate -> 2-Oxoglutarate + N-Succinyl-LL-2,6-diaminoheptanedioate | cytosol | 2.6.1.17 | WP_086744738.1 | -